Organism: Setaria italica
Source: MapMan bin assignment (PLAZA 5.0)

Catalytic component PP4c (1):
Seita.2G161900

Regulatory component PP4R2L (1):
Seita.4G131400

Regulatory component PP4R3 (2):
Seita.5G158700, Seita.7G269000

MapMan bin: Protein modification > phosphorylation > protein serine/threonine phosphatase superfamily > PPP Fe-Zn-dependent phosphatase families > PP4-class phosphatase complex
Identifier: 18.4.25.1.3
Parent bin: Protein modification > phosphorylation > protein serine/threonine phosphatase superfamily > PPP Fe-Zn-dependent phosphatase families
Child terms with annotated genes: Protein modification > phosphorylation > protein serine/threonine phosphatase superfamily > PPP Fe-Zn-dependent phosphatase families > PP4-class phosphatase complex > catalytic component PP4c (1); Protein modification > phosphorylation > protein serine/threonine phosphatase superfamily > PPP Fe-Zn-dependent phosphatase families > PP4-class phosphatase complex > regulatory component PP4R2L (1); Protein modification > phosphorylation > protein serine/threonine phosphatase superfamily > PPP Fe-Zn-dependent phosphatase families > PP4-class phosphatase complex > regulatory component PP4R3 (2)
